Degradation of flavonoids - Pseudomonas shahriarae
KEGG pathway pshh00946
Organism: Pseudomonas shahriarae (Prokaryotes > Bacteria > other Gammaproteobacteria > Pseudomonas)
The steps and any description are KEGG's general ones. This genome's genes are matched to them by orthology.
Class: Metabolism > Biosynthesis of other secondary metabolites

[Reactions]
Daidzin => Daidzein. Daidzin + H2O <=> Daidzein + beta-D-Glucose (R13051, EC 3.2.1.21). Catalysed by beta-glucosidase: bglX (HU773_007285).
Genistin => Genistein. Genistin + H2O <=> Genistein + beta-D-Glucose (R13052, EC 3.2.1.21). Catalysed by beta-glucosidase: bglX.
Isoquercitrin => Quercetin. Isoquercitrin + H2O <=> Quercetin + beta-D-Glucose (R13065, EC 3.2.1.21). Catalysed by beta-glucosidase: bglX.
Naringenin 7-O-beta-D-glucoside => Naringenin. Naringenin 7-O-beta-D-glucoside + H2O <=> Naringenin + beta-D-Glucose (R13081, EC 3.2.1.21). Catalysed by beta-glucosidase: bglX.
